Pentose and glucuronate interconversions in Micromonospora echinospora DSM 43816
Subsystem of EMBL GEMs Micromonospora echinospora DSM 43816, a genome-scale metabolic model of Micromonospora echinospora DSM 43816. It holds 3 reactions and 3 genes.
The model file names no subsystems; reactions are grouped by the subsystem or pathway that their identifiers have in BiGG, VMH, KEGG or MetaCyc, so a group may be only a fragment of its pathway.

- H+ [extracellular space] + Ribitol [extracellular space] → H+ [cytosol] + Ribitol [cytosol]. Ribitol transport in via proton symporter, no gene assigned.
- NAD+ + Ribitol ⇌ H+ + NADH + D-Ribulose in the cytosol. Ribitol dehydrogenase (EC 1.1.1.56), encoded by WP_088979846.1 or WP_088983193.1.
- ATP + D-Ribulose → ADP + H+ + D-Ribulose 5-phosphate in the cytosol. RBK Dr (EC 2.7.1.16, 2.7.1.47), encoded by WP_088983482.1.

Genes: WP_088983482.1, WP_088979846.1, WP_088983193.1